One subsystem of EMBL GEMs Chryseobacterium indologenes CI 885, a genome-scale metabolic model of Chryseobacterium indologenes CI 885: 20 reactions and 14 genes.
The model file names no subsystems; reactions are grouped by the subsystem or pathway that their identifiers have in BiGG, VMH, KEGG or MetaCyc, so a group may be only a fragment of its pathway.

- Acetyl-CoA + L-Homoserine <-> CoA + O Acetyl L homoserine in the cytosol. Homoserine O trans acetylase (EC 2.3.1.31), encoded by WP_062700934.1.
- Hydrogen sulfide + O Acetyl L homoserine -> Acetate + H+ + L-Homocysteine in the cytosol. O acetylhomoserine  thiol  lyase (EC 2.5.1.49), encoded by WP_062696736.1.
- S-Adenosyl-L-homocysteine + H2O <-> Adenosine + L-Homocysteine in the cytosol. Adenosylhomocysteinase (EC 3.3.1.1), encoded by WP_062696573.1.
- L-Homocysteine + L-Serine -> L-Cystathionine + H2O in the cytosol. Cystathionine beta synthase (EC 4.2.1.22), encoded by WP_062699863.1 or WP_062703210.1.
- L-Cystathionine + H2O -> 2-Oxobutanoate + L-Cysteine + Ammonium in the cytosol. Cystathionine g lyase (EC 4.4.1.1), encoded by WP_062696736.1 or WP_062696909.1.
- L-Cysteine + O Acetyl L homoserine -> Acetate + L-Cystathionine + H+ in the cytosol. Metb1 (EC 2.5.1.48), encoded by WP_062696736.1.
- L-Cysteine + O-Succinyl-L-homoserine -> L-Cystathionine + H+ + Succinate in the cytosol. O-succinylhomoserine lyase (L-cysteine) (EC 2.5.1.48), encoded by WP_062696736.1 or WP_062696909.1 or (WP_062696736.1 and WP_062700939.1).
- 5-Methyltetrahydrofolate + L-Homocysteine -> H+ + L-Methionine + 5,6,7,8-Tetrahydrofolate in the cytosol. Methionine synthase (EC 2.1.1.13), encoded by WP_062700176.1 or WP_062700944.1.
- ATP + H2O + L-Methionine -> S-Adenosyl-L-methionine + Phosphate + Diphosphate in the cytosol. Methionine adenosyltransferase (EC 2.5.1.6), encoded by WP_062698640.1.
- S-Adenosyl-L-methionine + Cytosine <-> S-Adenosyl-L-homocysteine + H+ + 5-Methylcytosine in the cytosol. Cytosine 5 methyltransferase (EC 2.1.1.37), no gene assigned.
- S-Adenosyl-L-homocysteine + H2O -> Adenine + S-Ribosyl-L-homocysteine in the cytosol. S-adenosylhomocysteine nucleosidase (EC 3.2.2.9), encoded by WP_062699592.1.
- H2O + L-Methionine -> 2-Oxobutanoate + Ammonium + Methanethiol in the cytosol. Methionine g lyase (EC 4.4.1.11), encoded by WP_062700939.1.
- Hydrogen peroxide + L-Methionine -> H2O + L-Methionine Sulfoxide in the cytosol. Methionine oxidation (spontaneous), spontaneous (no gene).
- L-Methionine Sulfoxide + Reduced thioredoxin -> H2O + L-Methionine + Oxidized thioredoxin in the cytosol. L-methionine-S-oxide reductase (EC 1.8.4.14), encoded by WP_062700288.1 or WP_082377015.1.
- Hydrogen peroxide + L-Methionine -> H2O + L-methionine-R-sulfoxide in the cytosol. Methionine oxidation 2 (spontaneous), spontaneous (no gene).
- L-methionine-R-sulfoxide + Reduced thioredoxin -> H2O + L-Methionine + Oxidized thioredoxin in the cytosol. L-methionine-R-sulfoxide reductase (EC 1.8.4.14), encoded by WP_062698201.1 or WP_082377015.1.
- 5-Methyltetrahydrofolate + L-Homocysteine -> L-Methionine + 5,6,7,8-Tetrahydrofolate in the cytosol. METS (EC 2.1.1.13), encoded by WP_062700176.1 or WP_062700944.1.
- L-Homoserine + Succinyl-CoA -> CoA + O-Succinyl-L-homoserine in the cytosol. Homoserine O-succinyltransferase (EC 2.3.1.46), no gene assigned.
- Hydrogen sulfide + O-Succinyl-L-homoserine -> H+ + L-Homocysteine + Succinate in the cytosol. O-succinylhomoserine lyase (H2S) (EC 2.5.1.48), encoded by WP_062696736.1 or WP_062696909.1.
- H2O + O-Succinyl-L-homoserine -> 2-Oxobutanoate + H+ + Ammonium + Succinate in the cytosol. O succinylhomoserine lyase  elimination   reversible (EC 4.2.99.9), encoded by WP_062696736.1 or WP_062696909.1 or (WP_062696736.1 and WP_062700939.1).

Genes: WP_062696573.1, WP_062699592.1, WP_062696736.1, WP_062696909.1, WP_062699863.1, WP_062703210.1, WP_062700934.1, WP_062698640.1, WP_062700939.1, WP_062700176.1, WP_062700944.1, WP_062700288.1, WP_082377015.1, WP_062698201.1

Subsystem: Methionine Metabolism